# Cell cycle organisation > mitosis and meiosis > meiotic recombination > meiotic crossover > class II interference-insensitive crossover pathway > MUS81-dependent pathway > MUS81-EME1 Holliday junction cleavage heterodimer > component MUS81

Organism: Fragaria vesca
Source: MapMan bin assignment (PLAZA 5.0)

Genes assigned to this bin (1):
- FvH4_7g02220

Identifier: 13.3.5.5.2.1.1.1
Parent bin: Cell cycle organisation > mitosis and meiosis > meiotic recombination > meiotic crossover > class II interference-insensitive crossover pathway > MUS81-dependent pathway > MUS81-EME1 Holliday junction cleavage heterodimer
